Organism: Acinetobacter dispersus. Proteins placed by automatic annotation (unreviewed entries).

Member: D-alanine--D-alanine ligase (EC 6.3.2.4). Genes: ddl (F904_01069, N9LD36), ddl (F904_01084, N9LD48)
  2 D-alanine + ATP = D-alanyl-D-alanine + ADP + phosphate + H(+) [RHEA:11224]
Member: UDP-N-acetylmuramate dehydrogenase (EC 1.3.1.98). Genes: murB (F904_02284, N9MNL9)
  UDP-N-acetyl-alpha-D-muramate + NADP(+) = UDP-N-acetyl-3-O-(1-carboxyvinyl)-alpha-D-glucosamine + NADPH + H(+) [RHEA:12248]
Member: glutamate racemase (EC 5.1.1.3). Genes: murI (F904_03464, N9MKW6)
  L-glutamate = D-glutamate [RHEA:12813]
Member: UDP-N-acetylmuramoyl-L-alanine--D-glutamate ligase (EC 6.3.2.9). Genes: murD (F904_03334, N9MMP8)
  UDP-N-acetyl-alpha-D-muramoyl-L-alanine + D-glutamate + ATP = UDP-N-acetyl-alpha-D-muramoyl-L-alanyl-D-glutamate + ADP + phosphate + H(+) [RHEA:16429]
Member: UDP-N-acetylglucosamine 1-carboxyvinyltransferase (EC 2.5.1.7). Genes: murA (F904_03256, N9MJ36)
  phosphoenolpyruvate + UDP-N-acetyl-alpha-D-glucosamine = UDP-N-acetyl-3-O-(1-carboxyvinyl)-alpha-D-glucosamine + phosphate [RHEA:18681]
Member: UDP-N-acetylmuramate--L-alanine ligase (EC 6.3.2.8). Genes: murC (F904_01070, N9MW96)
  UDP-N-acetyl-alpha-D-muramate + L-alanine + ATP = UDP-N-acetyl-alpha-D-muramoyl-L-alanine + ADP + phosphate + H(+) [RHEA:23372]
Member: UDP-N-acetylmuramoyl-L-alanyl-D-glutamate--2,6-diaminopimelate ligase (EC 6.3.2.13). Genes: murE (F904_00926, N9LCN8)
  UDP-N-acetyl-alpha-D-muramoyl-L-alanyl-D-glutamate + meso-2,6-diaminopimelate + ATP = UDP-N-acetyl-alpha-D-muramoyl-L-alanyl-gamma-D-glutamyl-meso-2,6-diaminopimelate + ADP + phosphate + H(+) [RHEA:23676]
Member: peptidoglycan glycosyltransferase (EC 2.4.99.28). Genes: ftsW (F904_03335, N9MDL5), F904_01809 (N9MMA0), F904_00922 (N9MVW3), mrdB (F904_01735, N9SBY3), mtgA (F904_00421, U3H235)
  [GlcNAc-(1->4)-Mur2Ac(oyl-L-Ala-gamma-D-Glu-L-Lys-D-Ala-D-Ala)](n)-di-trans,octa-cis-undecaprenyl diphosphate + beta-D-GlcNAc-(1->4)-Mur2Ac(oyl-L-Ala-gamma-D-Glu-L-Lys-D-Ala-D-Ala)-di-trans,octa-cis-undecaprenyl diphosphate = [GlcNAc-(1->4)-Mur2Ac(oyl-L-Ala-gamma-D-Glu-L-Lys-D-Ala-D-Ala)](n+1)-di-trans,octa-cis-undecaprenyl diphosphate + di-trans,octa-cis-undecaprenyl diphosphate + H(+) [RHEA:23708]
Member: UDP-N-acetylmuramoyl-tripeptide--D-alanyl-D-alanine ligase (EC 6.3.2.10). Genes: murF (F904_00925, N9LCM9)
  D-alanyl-D-alanine + UDP-N-acetyl-alpha-D-muramoyl-L-alanyl-gamma-D-glutamyl-meso-2,6-diaminopimelate + ATP = UDP-N-acetyl-alpha-D-muramoyl-L-alanyl-gamma-D-glutamyl-meso-2,6-diaminopimeloyl-D-alanyl-D-alanine + ADP + phosphate + H(+) [RHEA:28374]
Member: phospho-N-acetylmuramoyl-pentapeptide-transferase (EC 2.7.8.13). Genes: mraY (F904_00924, N9MTJ6)
  UDP-N-acetyl-alpha-D-muramoyl-L-alanyl-gamma-D-glutamyl-meso-2,6-diaminopimeloyl-D-alanyl-D-alanine + di-trans,octa-cis-undecaprenyl phosphate = di-trans,octa-cis-undecaprenyl diphospho-N-acetyl-alpha-D-muramoyl-L-alanyl-D-glutamyl-meso-2,6-diaminopimeloyl-D-alanyl-D-alanine + UMP [RHEA:28386]
Member: undecaprenyldiphospho-muramoylpentapeptide beta-N-acetylglucosaminyltransferase (EC 2.4.1.227). Genes: murG (F904_01071, N9MLH8)
  di-trans,octa-cis-undecaprenyl diphospho-N-acetyl-alpha-D-muramoyl-L-alanyl-D-glutamyl-meso-2,6-diaminopimeloyl-D-alanyl-D-alanine + UDP-N-acetyl-alpha-D-glucosamine = di-trans,octa-cis-undecaprenyl diphospho-[N-acetyl-alpha-D-glucosaminyl-(1->4)]-N-acetyl-alpha-D-muramoyl-L-alanyl-D-glutamyl-meso-2,6-diaminopimeloyl-D-alanyl-D-alanine + UDP + H(+) [RHEA:31227]
Other members. Genes: F904_03807 (N9L1A2), murJ (F904_01298, N9LDL1), F904_00063 (N9LLX9), F904_03720 (N9MGR2), ftsI (F904_00927, N9MVX1), mrdA (F904_00349, N9MWM7), F904_00299 (N9N621)

Pathway: peptidoglycan biosynthesis (cell wall biogenesis) in Acinetobacter dispersus.
